Methionine biosynthesis in Syntrophothermus lipocalidus DSM 12680

Genome GCF_000092405.1 (Clostridia); 4 of 10 orthologous groups present.

- ThrA, Homoserine dehydrogenase (COG0460; EC 1.1.1.3): SLIP_RS07280 (WP_013175633.1, 430 aa)
  (1) L-homoserine + NAD(+) = L-aspartate 4-semialdehyde + NADH + H(+). (2) L-homoserine + NADP(+) = L-aspartate 4-semialdehyde + NADPH + H(+)
- MetH1, Methionine synthase I (cobalamin-dependent), methyltransferase domain (COG0646; EC 2.1.1.13): SLIP_RS03615 (WP_013174916.1, 852 aa)
  (6S)-5-methyl-5,6,7,8-tetrahydrofolate + L-homocysteine = (6S)-5,6,7,8-tetrahydrofolate + L-methionine
- MetH2, Methionine synthase I, cobalamin-binding domain (COG1410; EC 2.1.1.13): SLIP_RS03615 (WP_013174916.1, 852 aa)
  (6S)-5-methyl-5,6,7,8-tetrahydrofolate + L-homocysteine = (6S)-5,6,7,8-tetrahydrofolate + L-methionine
- MetK, S-adenosylmethionine synthetase (COG0192; EC 2.5.1.6): SLIP_RS04225 (WP_013175039.1, 394 aa)
  L-methionine + ATP + H2O = S-adenosyl-L-methionine + phosphate + diphosphate
Not found in this genome: MetA (COG1897), MetC (COG0626), MET2 (COG2021), MET17 (COG2873), MetE (COG0620), MetK2 (COG1812)
